One subsystem of AGORA2 Stoquefichus massiliensis AP9, a genome-scale metabolic model of Stoquefichus massiliensis AP9, version 2.01: 5 reactions and 9 genes.

reaction | equation | compartment | EC | gene rule | PMID
3, 4-Dihydroxyphenylethyleneglycol:NAD+ Oxidoreductase | 3,4-Dihydroxymandelaldehyde + H+ + NADH <-> 3,4-Dihydroxyphenylethyleneglycol + NAD+ | cytosol | 1.1.1.1 | g.208018.CDS.965 | -
prephenate dehydrogenase | NAD+ + Prephenate -> 3-(4-hydroxyphenyl)pyruvate + CO2 + NADH | cytosol | 1.3.1.12 | g.208018.CDS.819 | -
Tyrosine Transaminase | 2-Oxoglutarate + L-tyrosine <-> 3-(4-hydroxyphenyl)pyruvate + L-glutamate | cytosol | 2.6.1.1, 2.6.1.5, 2.6.1.57, 2.6.1.9 | (g.208018.CDS.313 or g.208018.CDS.3060 or g.208018.CDS.1540 or g.208018.CDS.2735 or g.208018.CDS.1589 or g.208018.CDS.461) or (unknown gene and g.208018.CDS.1880) | -
PrephenateNADP+ oxidoreductase(decarboxylating) | NADP+ + Prephenate -> 3-(4-hydroxyphenyl)pyruvate + CO2 + NADPH | cytosol | 1.3.1.13 | g.208018.CDS.819 | -
L tyrosine phenol lyase deaminating pyruvate forming | H2O + L-tyrosine -> Ammonium + Phenol + Pyruvate | cytosol | 4.1.99.19 | - | -

Genes: g.208018.CDS.965, g.208018.CDS.819, g.208018.CDS.313, g.208018.CDS.3060, g.208018.CDS.1540, g.208018.CDS.2735, g.208018.CDS.1589, g.208018.CDS.461, g.208018.CDS.1880

Subsystem: Tyrosine metabolism